MapMan bin: Coenzyme metabolism > NAD/NADP biosynthesis > Preiss-Handler salvage pathway > nicotinamidase activities
Species: Solanum tuberosum
Database: MapMan bin assignment (Mercator4 v7, UniTato)
Identifier: 7.9.2.1
Parent bin: Coenzyme metabolism > NAD/NADP biosynthesis > Preiss-Handler salvage pathway
Child terms with annotated genes: Coenzyme metabolism > NAD/NADP biosynthesis > Preiss-Handler salvage pathway > nicotinamidase activities > nicotinamidase *(NIC1) (2); Coenzyme metabolism > NAD/NADP biosynthesis > Preiss-Handler salvage pathway > nicotinamidase activities > nicotinamidase *(NIC2/3) (1)

Coenzyme metabolism > NAD/NADP biosynthesis > Preiss-Handler salvage pathway > nicotinamidase activities > nicotinamidase *(NIC1) (2):
- Soltu.DM.01G045280
- Soltu.DM.11G002970

Coenzyme metabolism > NAD/NADP biosynthesis > Preiss-Handler salvage pathway > nicotinamidase activities > nicotinamidase *(NIC2/3) (1):
Soltu.DM.01G003330
